# Cell wall organisation > cutin and suberin > export

Organism: Olea europaea
Source: MapMan bin assignment (PLAZA 5.0)

Cell wall organisation > cutin and suberin > export > suberin/cutin lipid exporter (DSO) (1):
Oeu038382.1

Cell wall organisation > cutin and suberin > export > wax lipid exporter (CER5) (1):
Oeu032822.1

Cell wall organisation > cutin and suberin > export > cuticular lipid exporter (PEC1) (4):
- Oeu045184.1
- Oeu035416.2
- Oeu058077.1
- Oeu032729.1

Cell wall organisation > cutin and suberin > export > cuticular lipid transfer accessory factor (LTPG) (2):
- Oeu056662.1
- Oeu006525.1

Identifier: 21.9.4
Parent bin: Cell wall organisation > cutin and suberin
Child terms with annotated genes: Cell wall organisation > cutin and suberin > export > suberin/cutin lipid exporter (DSO) (1); Cell wall organisation > cutin and suberin > export > wax lipid exporter (CER5) (1); Cell wall organisation > cutin and suberin > export > cuticular lipid exporter (PEC1) (4); Cell wall organisation > cutin and suberin > export > cuticular lipid transfer accessory factor (LTPG) (2)
